Lipoprotein biosynthesis (signal peptide cleavage) in Chryseobacterium piscium

Class: Protein modification. Proteins placed by automatic annotation (unreviewed entries).

Other members. Genes: lspA (DRF62_04655, A0A3D9BS04)
